A KEGG organism pathway
Organism: Hyphomicrobium sp. MC1 (Prokaryotes > Bacteria > Alphaproteobacteria > Hyphomicrobium)
Derived from the reference map by orthology, which does not show that the pathway is active here.

Reaction sequence 1 (genes listed for only part of it):
1. L-Glutamate => 4-Aminobutanoate. Reaction R00261. No gene is listed for this step.
2. 4-Aminobutanoate <=> Succinate semialdehyde. 4-Aminobutanoate + 2-Oxoglutarate <=> Succinate semialdehyde + L-Glutamate (R01648, EC 2.6.1.19). Catalysed by 4-aminobutyrate aminotransferase: puuE (HYPMC_2757).
3. Succinate semialdehyde => Succinate. Succinate semialdehyde + NAD+ + H2O <=> Succinate + NADH + H+ (R00713, EC 1.2.1.16). Catalysed by succinate-semialdehyde dehydrogenase / glutarate-semialdehyde dehydrogenase: ssdA (HYPMC_0651), gabD (HYPMC_2756). Alternatively: Succinate semialdehyde + NADP+ + H2O <=> Succinate + NADPH + H+ (R00714, EC 1.2.1.16, 1.2.1.79). Catalysed by succinate-semialdehyde dehydrogenase / glutarate-semialdehyde dehydrogenase: ssdA, gabD.

Further reactions:
L-Glutamate <=> Ammonia + 2-Oxoglutarate. L-Glutamate + NAD+ + H2O <=> 2-Oxoglutarate + Ammonia + NADH + H+ (R00243, EC 1.4.1.3). Catalysed by glutamate dehydrogenase (NAD(P)+): gdhA (HYPMC_0419).
L-Glutamate <=> Ammonia + 2-Oxoglutarate. L-Glutamate + NADP+ + H2O <=> 2-Oxoglutarate + Ammonia + NADPH + H+ (R00248, EC 1.4.1.13, 1.4.1.3). Catalysed by glutamate dehydrogenase (NAD(P)+): gdhA; glutamate synthase (NADPH) large chain: gltB (HYPMC_0745); glutamate synthase (NADPH) small chain: gltD (HYPMC_0744).
L-Glutamine + 2-Oxoglutarate => L-Glutamate. 2 L-Glutamate + NADP+ <=> L-Glutamine + 2-Oxoglutarate + NADPH + H+ (R00114, EC 1.4.1.13). Catalysed by glutamate synthase (NADPH) large chain: gltB; glutamate synthase (NADPH) small chain: gltD.
L-Glutamate => L-Glutamine. ATP + L-Glutamate + Ammonia <=> ADP + Orthophosphate + L-Glutamine (R00253, EC 6.3.1.2). Catalysed by glutamine synthetase: glnA (HYPMC_1290), HYPMC_3917, HYPMC_1569, HYPMC_2754, HYPMC_3056, glnII (HYPMC_3118).
L-Glutamine => Ammonia + L-Glutamate. L-Glutamine + H2O <=> L-Glutamate + Ammonia (R00256, EC 3.5.1.2, 6.3.5.5). Catalysed by glutaminase: glsA (HYPMC_3120); carbamoyl-phosphate synthase large subunit: carB (HYPMC_2133); carbamoyl-phosphate synthase small subunit: carA (HYPMC_2138); phosphoribosylformylglycinamidine synthase subunit PurQ / glutaminase: purQ (HYPMC_1430).
L-Glutamine => Carbamoyl phosphate. 2 ATP + L-Glutamine + HCO3- + H2O <=> 2 ADP + Orthophosphate + L-Glutamate + Carbamoyl phosphate (R00575, EC 6.3.5.5). Catalysed by carbamoyl-phosphate synthase large subunit: carB; carbamoyl-phosphate synthase small subunit: carA.
L-Glutamine => D-Glucosamine 6-phosphate. L-Glutamine + D-Fructose 6-phosphate <=> L-Glutamate + D-Glucosamine 6-phosphate (R00768, EC 2.6.1.16). Catalysed by glutamine---fructose-6-phosphate transaminase (isomerizing): glmS (HYPMC_1931).
L-Glutamine => 5-Phosphoribosylamine. 5-Phosphoribosylamine + Diphosphate + L-Glutamate <=> L-Glutamine + 5-Phospho-alpha-D-ribose 1-diphosphate + H2O (R01072, EC 2.4.2.14). Catalysed by amidophosphoribosyltransferase: purF (HYPMC_2036).
(S)-1-Pyrroline-5-carboxylate <=> L-Glutamate. (S)-1-Pyrroline-5-carboxylate + NAD+ + 2 H2O <=> L-Glutamate + NADH + H+ (R00707, EC 1.2.1.88). Catalysed by RHH-type transcriptional regulator, proline utilization regulon repressor / proline dehydrogenase / delta 1-pyrroline-5-carboxylate dehydrogenase: HYPMC_1107.
(S)-1-Pyrroline-5-carboxylate <=> L-Glutamate. (S)-1-Pyrroline-5-carboxylate + NADP+ + 2 H2O <=> L-Glutamate + NADPH + H+ (R00708, EC 1.2.1.88). Catalysed by RHH-type transcriptional regulator, proline utilization regulon repressor / proline dehydrogenase / delta 1-pyrroline-5-carboxylate dehydrogenase: HYPMC_1107.
Pyruvate => L-Alanine. L-Alanine + NAD+ + H2O <=> Pyruvate + Ammonia + NADH + H+ (R00396, EC 1.4.1.1). Catalysed by alanine dehydrogenase: ald (HYPMC_2764).
L-Alanine => Pyruvate. L-Alanine + Glyoxylate <=> Pyruvate + Glycine (R00369, EC 2.6.1.44). Catalysed by alanine-glyoxylate transaminase / serine-glyoxylate transaminase / serine-pyruvate transaminase: sga (HYPMC_3870), sga (HYPMC_4396).
L-Aspartate <=> Oxaloacetate. L-Aspartate + 2-Oxoglutarate <=> Oxaloacetate + L-Glutamate (R00355, EC 2.6.1.1). Catalysed by aspartate aminotransferase: aatA (HYPMC_0970).
L-Aspartate => Oxaloacetate. L-Aspartate + H2O + Oxygen <=> Oxaloacetate + Ammonia + Hydrogen peroxide (R00357, EC 1.4.3.16). Catalysed by L-aspartate oxidase: HYPMC_2975.
L-Aspartate <=> L-Asparagine. ATP + L-Aspartate + L-Glutamine + H2O <=> AMP + Diphosphate + L-Asparagine + L-Glutamate (R00578, EC 6.3.5.4). Catalysed by asparagine synthase (glutamine-hydrolysing): HYPMC_1390.
L-Aspartate => N6-(1,2-Dicarboxyethyl)-AMP. GTP + IMP + L-Aspartate <=> GDP + Orthophosphate + N6-(1,2-Dicarboxyethyl)-AMP (R01135, EC 6.3.4.4). Catalysed by adenylosuccinate synthase: purA (HYPMC_1032).
N6-(1,2-Dicarboxyethyl)-AMP => Fumarate. N6-(1,2-Dicarboxyethyl)-AMP <=> Fumarate + AMP (R01083, EC 4.3.2.2). Catalysed by adenylosuccinate lyase: purB (HYPMC_1443).
L-Aspartate => N-Carbamoyl-L-aspartate. Carbamoyl phosphate + L-Aspartate <=> Orthophosphate + N-Carbamoyl-L-aspartate (R01397, EC 2.1.3.2). Catalysed by aspartate carbamoyltransferase catalytic subunit: pyrB (HYPMC_1131).
L-Aspartate => N-(L-Arginino)succinate. ATP + L-Citrulline + L-Aspartate <=> AMP + Diphosphate + N-(L-Arginino)succinate (R01954, EC 6.3.4.5). Catalysed by argininosuccinate synthase: argG (HYPMC_4651).
N-(L-Arginino)succinate => Fumarate. N-(L-Arginino)succinate <=> Fumarate + L-Arginine (R01086, EC 4.3.2.1). Catalysed by argininosuccinate lyase: argH (HYPMC_0045).

The pathway described above: Alanine, aspartate and glutamate metabolism - Hyphomicrobium sp. MC1
KEGG pathway hmc00250
Class: Metabolism > Amino acid metabolism
